Thiamine diphosphate biosynthesis in Flavobacterium weaverense

Class: Cofactor biosynthesis. Proteins placed by automatic annotation (unreviewed entries).

Sub-pathway: thiamine phosphate from 4-amino-2-methyl-5-diphosphomethylpyrimidine and 4-methyl-5-(2-phosphoethyl)-thiazole
Step 1 of 1: thiamine phosphate synthase (EC 2.5.1.3). Genes: thiE (BC961_0138, A0A3L9ZZ84)
  2-[(2R,5Z)-2-carboxy-4-methylthiazol-5(2H)-ylidene]ethyl phosphate + 4-amino-2-methyl-5-(diphosphooxymethyl)pyrimidine + 2 H(+) = thiamine phosphate + CO2 + diphosphate [RHEA:47844]
  2-(2-carboxy-4-methylthiazol-5-yl)ethyl phosphate + 4-amino-2-methyl-5-(diphosphooxymethyl)pyrimidine + 2 H(+) = thiamine phosphate + CO2 + diphosphate [RHEA:47848]
  4-methyl-5-(2-phosphooxyethyl)-thiazole + 4-amino-2-methyl-5-(diphosphooxymethyl)pyrimidine + H(+) = thiamine phosphate + diphosphate [RHEA:22328]

Sub-pathway: thiamine diphosphate from thiamine phosphate
Step 1 of 1: thiamine-phosphate kinase (EC 2.7.4.16). Genes: thiL (BC961_1180, A0A3M0A3B4)
  thiamine phosphate + ATP = thiamine diphosphate + ADP [RHEA:15913]

Not placed at a step:
Member: phosphomethylpyrimidine synthase (EC 4.1.99.17). Genes: thiC (BC961_0141, A0A3L9ZYJ0)
  5-amino-1-(5-phospho-beta-D-ribosyl)imidazole + S-adenosyl-L-methionine = 4-amino-2-methyl-5-(phosphooxymethyl)pyrimidine + CO + 5'-deoxyadenosine + formate + L-methionine + 3 H(+) [RHEA:24840]
Member: thiazole synthase (EC 2.8.1.10). Genes: thiG (BC961_0137, A0A3M0A2U1)
  [ThiS sulfur-carrier protein]-C-terminal-Gly-aminoethanethioate + 2-iminoacetate + 1-deoxy-D-xylulose 5-phosphate = [ThiS sulfur-carrier protein]-C-terminal Gly-Gly + 2-[(2R,5Z)-2-carboxy-4-methylthiazol-5(2H)-ylidene]ethyl phosphate + 2 H2O + H(+) [RHEA:26297]
